DNA replication - Henningerozyma blattae
KEGG pathway tbl03030
Organism: Henningerozyma blattae (Eukaryotes > Fungi > Ascomycetes > Saccharomycetes)
Projected from a reference pathway through KEGG orthologs, so not all of it need apply to this organism.
Class: Genetic Information Processing > Replication and repair

A complex network of interacting proteins and enzymes is required for DNA replication. Generally, DNA replication follows a multistep enzymatic pathway. At the DNA replication fork, a DNA helicase (DnaB or MCM complex) precedes the DNA synthetic machinery and unwinds the duplex parental DNA in cooperation with the SSB or RPA. On the leading strand, replication occurs continuously in a 5 to 3 direction, whereas on the lagging strand, DNA replication occurs discontinuously by synthesis and joining of short Okazaki fragments. In prokaryotes, the leading strand replication apparatus consists of a DNA polymerase (pol III core), a sliding clamp (beta), and a clamp loader (gamma delta complex). The DNA primase (DnaG) is needed to form RNA primers. Normally, during replication of the lagging-strand DNA template, an RNA primer is removed either by an RNase H or by the 5 to 3 exonuclease activity of DNA pol I, and the DNA ligase joins the Okazaki fragments. In eukaryotes, three DNA polymerases (alpha, delta, and epsilon) have been identified. DNA primase forms a permanent complex with DNA polymerase alpha. PCNA and RFC function as a clamp and a clamp loader. FEN 1 and RNase H1 remove the RNA from the Okazaki fragments and DNA ligase I joins the DNA.

Genes:
- TBLA0D00880 (TBLA_0D00880): hypothetical protein [K03469; EC 3.1.26.4]
- TBLA0G01500 (TBLA_0G01500): hypothetical protein [K07466]
- TBLA0B02560 (TBLA_0B02560): hypothetical protein [K04802]
- TBLA0B08000 (TBLA_0B08000): hypothetical protein [K10742; EC 5.6.2.3, 3.1.-.-]
- TBLA0I01290 (TBLA_0I01290): hypothetical protein [K04799; EC 3.1.-.-]
- TBLA0E02050 (TBLA_0E02050): hypothetical protein [K10747; EC 6.5.1.1, 6.5.1.6, 6.5.1.7]
- TBLA0B01370 (TBLA_0B01370): hypothetical protein [K02320; EC 2.7.7.7]
- TBLA0B02640 (TBLA_0B02640): hypothetical protein [K02321]
- TBLA0A00900 (TBLA_0A00900): hypothetical protein [K02684; EC 2.7.7.102]
- TBLA0H02640 (TBLA_0H02640): hypothetical protein [K02685]
- TBLA0B07320 (TBLA_0B07320): hypothetical protein [K02327; EC 2.7.7.7]
- TBLA0H02190 (TBLA_0H02190): hypothetical protein [K02328]
- TBLA0C01680 (TBLA_0C01680): hypothetical protein [K03504]
- TBLA0A05580 (TBLA_0A05580): hypothetical protein [K02324; EC 2.7.7.7]
- TBLA0E00800 (TBLA_0E00800): hypothetical protein [K02325; EC 2.7.7.7]
- TBLA0H01430 (TBLA_0H01430): hypothetical protein [K02326; EC 2.7.7.7]
- TBLA0F01380 (TBLA_0F01380): hypothetical protein [K03506; EC 2.7.7.7]
- TBLA0B08140 (TBLA_0B08140): hypothetical protein [K02540; EC 5.6.2.3]
- TBLA0B02190 (TBLA_0B02190): hypothetical protein [K02541; EC 5.6.2.3]
- TBLA0E03960 (TBLA_0E03960): hypothetical protein [K02212; EC 5.6.2.3]
- TBLA0A09720 (TBLA_0A09720): hypothetical protein [K02209; EC 5.6.2.3]
- TBLA0F01840 (TBLA_0F01840): hypothetical protein [K02542; EC 5.6.2.3]
- TBLA0A00580 (TBLA_0A00580): hypothetical protein [K02210; EC 5.6.2.3]
- TBLA0A07750 (TBLA_0A07750): hypothetical protein [K10739]
- TBLA0J00410 (TBLA_0J00410): hypothetical protein [K10754]
- TBLA0B01950 (TBLA_0B01950): hypothetical protein [K10755]
- TBLA0E03520 (TBLA_0E03520): hypothetical protein [K10755]
- TBLA0B08450 (TBLA_0B08450): hypothetical protein [K10756]
- TBLA0B02620 (TBLA_0B02620): hypothetical protein [K10756]
- TBLA0E03700 (TBLA_0E03700): hypothetical protein [K10743; EC 3.1.26.4]
